A KEGG organism pathway
Organism: Pirellulimonas nuda (Prokaryotes > Bacteria > Planctomycetota > Pirellulimonas)
Derived from the reference map by orthology, which does not show that the pathway is active here.

[Reactions]
(S)-2-Hydroxyglutarate => 2-Oxoglutarate. (S)-2-Hydroxyglutarate + Quinone <=> 2-Oxoglutarate + Hydroquinone (R12217, EC 1.1.5.13). Catalysed by (S)-2-hydroxyglutarate dehydrogenase: lhgO (Pla175_46740).
Crotonoyl-CoA => (S)-3-Hydroxybutanoyl-CoA. (S)-3-Hydroxybutanoyl-CoA <=> Crotonoyl-CoA + H2O (R03026, EC 4.2.1.17). Catalysed by 3-hydroxyacyl-CoA dehydrogenase / enoyl-CoA hydratase / 3-hydroxybutyryl-CoA epimerase / enoyl-CoA isomerase: fadB (Pla175_50240).
(S)-3-Hydroxybutanoyl-CoA <=> Acetoacetyl-CoA. (S)-3-Hydroxybutanoyl-CoA + NAD+ <=> Acetoacetyl-CoA + NADH + H+ (R01975, EC 1.1.1.35). Catalysed by 3-hydroxyacyl-CoA dehydrogenase / enoyl-CoA hydratase / 3-hydroxybutyryl-CoA epimerase / enoyl-CoA isomerase: fadB.
L-2-Aminoadipate 6-semialdehyde <=> L-2-Aminoadipate (R13037). Catalysed by L-aminoadipate-semialdehyde dehydrogenase: gabD (Pla175_10590).
[Dihydrolipoyllysine-residue succinyltransferase] S-glutaryldihydrolipoyllysine => Glutaryl-CoA. Glutaryl-CoA + Enzyme N6-(dihydrolipoyl)lysine <=> CoA + [Dihydrolipoyllysine-residue succinyltransferase] S-glutaryldihydrolipoyllysine (R02571, EC 2.3.1.61). Catalysed by 2-oxoglutarate dehydrogenase E2 component (dihydrolipoamide succinyltransferase): sucB (Pla175_08860).
Enzyme N6-(dihydrolipoyl)lysine => Enzyme N6-(lipoyl)lysine. Enzyme N6-(dihydrolipoyl)lysine + NAD+ <=> Enzyme N6-(lipoyl)lysine + NADH + H+ (R07618, EC 1.8.1.4). Catalysed by dihydrolipoyl dehydrogenase: lpdA (Pla175_00910), lpd3 (Pla175_08850).
4-Trimethylammoniobutanal => 4-Trimethylammoniobutanoate. 4-Trimethylammoniobutanal + NAD+ + H2O <=> 4-Trimethylammoniobutanoate + NADH + H+ (R03283, EC 1.2.1.3). Catalysed by aldehyde dehydrogenase (NAD+): puuC (Pla175_07980).

The pathway described above: Lysine degradation - Pirellulimonas nuda
KEGG pathway pnd00310
Class: Metabolism > Amino acid metabolism
